phosphatidylcholine biosynthesis IV

Organism: Zea mays B73
Source: MaizeGDB_E2P2_B73 E2P2 pathway table (computationally predicted pathway/genome database)

Reaction steps:
1. S-adenosyl-L-methionine + O-phosphoethanolamine => H+ + S-adenosyl-L-homocysteine + N-methylethanolamine phosphate (EC 2.1.1.103; 2.1.1.103-RXN)
   enzyme: phosphoethanolamine N-methyltransferase, encoded by Zm00001eb045860, Zm00001eb148100, Zm00001eb149130, Zm00001eb155940, Zm00001eb221850, Zm00001eb294690, Zm00001eb341430, Zm00001eb346160, Zm00001eb360800
2. S-adenosyl-L-methionine + N-methylethanolamine phosphate => H+ + N-dimethylethanolamine phosphate + S-adenosyl-L-homocysteine (EC 2.1.1.103; RXN-5642)
   no enzyme is linked to this step in the database
3. H+ + N-dimethylethanolamine phosphate + CTP => CDP-N-dimethylethanolamine + diphosphate (EC 2.7.7; RXN4FS-3)
   no enzyme is linked to this step in the database
4. CDP-N-dimethylethanolamine + a 1,2-diacyl-sn-glycerol => a phosphatidyl-N-dimethylethanolamine + CMP + H+ (EC 2.7.8; RXN4FS-4)
   no enzyme is linked to this step in the database
5. S-adenosyl-L-methionine + a phosphatidyl-N-dimethylethanolamine => a phosphatidylcholine + S-adenosyl-L-homocysteine + H+ (EC 2.1.1.71; RXN4FS-2)
   enzyme: phosphatidyl-N-methylethanolamine N-methyltransferase, encoded by Zm00001eb184520

Genes (10): Zm00001eb045860, Zm00001eb148100, Zm00001eb149130, Zm00001eb155940, Zm00001eb221850, Zm00001eb294690, Zm00001eb341430, Zm00001eb346160, Zm00001eb360800, Zm00001eb184520

Identifier: PWY4FS-4
Pathway class: Phosphatidylcholine Biosynthesis
Evidence in the reference record: experimental
References: PMID 7998981, 16666464, 16666397

Summary (from the reference record of this pathway):
Phosphatidylcholine is one of the major constituents of membrane phospholipids (see superpathway of phospholipid biosynthesis II (plants)). The phosphatidylcholine biosynthetic pathways vary among different organisms. There are at least four alternative routes have been reported in plants. Two additional routes were reported in animals[PMID 438165] and bacteria[PMID 10858449]. 1) The Kennedy pathway (phosphatidylcholine biosynthesis I) depends on choline kinase and on the availability of choline. 2) The second pathway (phosphatidylcholine biosynthesis II) depends on three consecutive N-methylation steps that are carried out on phospho-bases, phosphoethanolamine, phospho-N-methylethanolamine, and phospho-N-dimethylethanolamine. 3) The third pathway (phosphatidylcholine biosynthesis IV) depends on an initial N-methylation with phospho-base phosphoethanolamine, and followed by two downstream N-methylations on phosphatidyl-bases, phosphatidyl-N-methylethanolamine and phosphatidyl-N-dimethylethanolamine. In plants, phosphatidyl-N-methylethanolamine is believed to be derived from CDP-methylethanolamine, whereas in animals, it is a direct methylation product from phosphatidylethanolamine[PMID 438165]. 4) The forth pathway (depicted here) depends on two N-methylations with phospho-base phosphoethanolamine and phospho-N-methylethanolamine, followed by a downstream N-methylation on phosphatidyl-base phosphatidyl-N-dimethylethanolamine. Radio tracer experiments with crude cell extracts suggested such a pathway in carrot[PMID 16666464] and in olive[PMID 7998981].
